A KEGG organism pathway
Organism: Brevundimonas diminuta (Prokaryotes > Bacteria > Alphaproteobacteria > Brevundimonas)
Projected from a reference pathway through KEGG orthologs, so not all of it need apply to this organism.

[Reaction sequence 1]
Step 1: UDP => dUDP. dUDP + Thioredoxin disulfide + H2O <=> Thioredoxin + UDP (R02018, EC 1.17.4.1). Catalysed by ribonucleoside-diphosphate reductase alpha chain: EQG53_14420, EQG53_06040; ribonucleoside-diphosphate reductase beta chain: EQG53_06060.
Step 2: dUDP <=> dUTP. ATP + dUDP <=> ADP + dUTP (R02331, EC 2.7.4.6). Catalysed by nucleoside-diphosphate kinase: EQG53_14485.
Step 3: dUTP => dUMP. dUTP + H2O <=> dUMP + Diphosphate (R02100, EC 3.6.1.23). Catalysed by dUTP diphosphatase: EQG53_04565.
Step 4: dUMP => dTMP. dUMP + 5,10-Methylenetetrahydrofolate <=> Dihydrofolate + dTMP (R02101, EC 2.1.1.45). Catalysed by thymidylate synthase: EQG53_12800.
Step 5: dTMP => dTDP. ATP + dTMP <=> ADP + dTDP (R02094, EC 2.7.4.9). Catalysed by dTMP kinase: EQG53_11770.
Step 6: dTDP <=> dTTP. ATP + dTDP <=> ADP + dTTP (R02093, EC 2.7.4.6). Catalysed by nucleoside-diphosphate kinase: EQG53_14485.

[Reaction sequence 2]
Step 1: UMP <=> UDP. ATP + UMP <=> ADP + UDP (R00158, EC 2.7.4.22). Catalysed by uridylate kinase: EQG53_10385.
Step 2: UDP <=> UTP. ATP + UDP <=> ADP + UTP (R00156, EC 2.7.4.6). Catalysed by nucleoside-diphosphate kinase: EQG53_14485.
Step 3: UTP => CTP. ATP + UTP + Ammonia <=> ADP + Orthophosphate + CTP (R00571, EC 6.3.4.2). Catalysed by CTP synthase: EQG53_10490. Alternatively: ATP + UTP + L-Glutamine + H2O <=> ADP + Orthophosphate + CTP + L-Glutamate (R00573, EC 6.3.4.2). Catalysed by CTP synthase: EQG53_10490.
Step 4: CTP <=> CDP. ATP + CDP <=> ADP + CTP (R00570, EC 2.7.4.6). Catalysed by nucleoside-diphosphate kinase: EQG53_14485.

[Reaction sequence 3]
Step 1: ADP => dADP. dADP + Thioredoxin disulfide + H2O <=> Thioredoxin + ADP (R02017, EC 1.17.4.1). Catalysed by ribonucleoside-diphosphate reductase alpha chain: EQG53_14420, EQG53_06040; ribonucleoside-diphosphate reductase beta chain: EQG53_06060.
Step 2: dADP => dATP. ATP + dADP <=> ADP + dATP (R01137, EC 2.7.4.6). Catalysed by nucleoside-diphosphate kinase: EQG53_14485.
Step 3: New starting compound: GDP => dGDP. dGDP + Thioredoxin disulfide + H2O <=> GDP + Thioredoxin (R02019, EC 1.17.4.1). Catalysed by ribonucleoside-diphosphate reductase alpha chain: EQG53_14420, EQG53_06040; ribonucleoside-diphosphate reductase beta chain: EQG53_06060.
Step 4: dGDP => dGTP. ATP + dGDP <=> ADP + dGTP (R01857, EC 2.7.4.6). Catalysed by nucleoside-diphosphate kinase: EQG53_14485.
Step 5: New starting compound: CDP => dCDP. dCDP + Thioredoxin disulfide + H2O <=> Thioredoxin + CDP (R02024, EC 1.17.4.1). Catalysed by ribonucleoside-diphosphate reductase alpha chain: EQG53_14420, EQG53_06040; ribonucleoside-diphosphate reductase beta chain: EQG53_06060.
Step 6: dCDP <=> dCTP. ATP + dCDP <=> ADP + dCTP (R02326, EC 2.7.4.6). Catalysed by nucleoside-diphosphate kinase: EQG53_14485.
Step 7: New starting compound: UDP => dUDP. Reaction R02018 (EQG53_14420, EQG53_06040, EQG53_06060), as in step 1 of reaction sequence 1.
Step 8: dUDP <=> dUTP. Reaction R02331 (EQG53_14485), as in step 2 of reaction sequence 1.

[Reaction sequence 4]
Step 1: L-Glutamine => Carbamoyl phosphate. 2 ATP + L-Glutamine + HCO3- + H2O <=> 2 ADP + Orthophosphate + L-Glutamate + Carbamoyl phosphate (R00575, EC 6.3.5.5). Catalysed by carbamoyl-phosphate synthase large subunit: EQG53_00330; carbamoyl-phosphate synthase small subunit: EQG53_00310.
Step 2: Carbamoyl phosphate => N-Carbamoyl-L-aspartate. Carbamoyl phosphate + L-Aspartate <=> Orthophosphate + N-Carbamoyl-L-aspartate (R01397, EC 2.1.3.2). Catalysed by aspartate carbamoyltransferase catalytic subunit: EQG53_10540.
Step 3: N-Carbamoyl-L-aspartate <=> (S)-Dihydroorotate. (S)-Dihydroorotate + H2O <=> N-Carbamoyl-L-aspartate (R01993, EC 3.5.2.3). Catalysed by dihydroorotase: EQG53_06880, EQG53_10535.
Step 4: (S)-Dihydroorotate <=> Orotate. (S)-Dihydroorotate + Quinone <=> Orotate + Hydroquinone (R01868, EC 1.3.5.2). Catalysed by dihydroorotate dehydrogenase: EQG53_17305.
Step 5: Orotate + 5-Phospho-alpha-D-ribose 1-diphosphate <=> Orotidine 5'-phosphate. Orotidine 5'-phosphate + Diphosphate <=> Orotate + 5-Phospho-alpha-D-ribose 1-diphosphate (R01870, EC 2.4.2.10). Catalysed by orotate phosphoribosyltransferase: pyrE (EQG53_14320).
Step 6: Orotidine 5'-phosphate => UMP. Orotidine 5'-phosphate <=> UMP + CO2 (R00965, EC 4.1.1.23). Catalysed by orotidine-5'-phosphate decarboxylase: EQG53_04425.

[Further reactions]
3-Oxopropanoate => 3-Hydroxypropanoate. 3-Hydroxypropanoate + NADP+ <=> 3-Oxopropanoate + NADPH + H+ (R09289, EC 1.1.1.-). Catalysed by 3-hydroxypropanoate dehydrogenase: EQG53_01790.
UMP => Uridine. UMP + H2O <=> Uridine + Orthophosphate (R00963, EC 3.1.3.5). Catalysed by 5'/3'-nucleotidase: surE (EQG53_13635).
Uridine => UMP. ATP + Uridine <=> ADP + UMP (R00964, EC 2.7.1.48). Catalysed by uridine kinase: EQG53_11235.
Uridine => UMP. UTP + Uridine <=> UDP + UMP (R00967). Catalysed by uridine kinase: EQG53_11235.
Uridine => UMP. GTP + Uridine <=> GDP + UMP (R00968, EC 2.7.1.48). Catalysed by uridine kinase: EQG53_11235.
Uridine => UMP. ITP + Uridine <=> IDP + UMP (R00970). Catalysed by uridine kinase: EQG53_11235.
Uridine => UMP. dGTP + Uridine <=> dGDP + UMP (R01880). Catalysed by uridine kinase: EQG53_11235.
Uridine => UMP. dTTP + Uridine <=> dTDP + UMP (R02097). Catalysed by uridine kinase: EQG53_11235.
Uridine => UMP. dCTP + Uridine <=> dCDP + UMP (R02327). Catalysed by uridine kinase: EQG53_11235.
Uridine => UMP. dUTP + Uridine <=> dUDP + UMP (R02332). Catalysed by uridine kinase: EQG53_11235.
dUMP => dUDP. ATP + dUMP <=> ADP + dUDP (R02098, EC 2.7.4.9). Catalysed by dTMP kinase: EQG53_11770.
dUMP => Deoxyuridine. dUMP + H2O <=> Deoxyuridine + Orthophosphate (R02102, EC 3.1.3.5, 3.1.3.89). Catalysed by 5'/3'-nucleotidase: surE; 5'-nucleotidase: EQG53_08745.
Deoxyuridine <=> Uracil. Deoxyuridine + Orthophosphate <=> Uracil + 2-Deoxy-D-ribose 1-phosphate (R02484, EC 2.4.2.4). Catalysed by thymidine phosphorylase: EQG53_12120.
dTMP => Thymidine. dTMP + H2O <=> Thymidine + Orthophosphate (R01569, EC 3.1.3.5, 3.1.3.89). Catalysed by 5'/3'-nucleotidase: surE; 5'-nucleotidase: EQG53_08745.
Thymidine <=> Thymine + 2-Deoxy-D-ribose 1-phosphate. Thymidine + Orthophosphate <=> Thymine + 2-Deoxy-D-ribose 1-phosphate (R01570, EC 2.4.2.4). Catalysed by thymidine phosphorylase: EQG53_12120.
dTTP => dTMP. dTTP + H2O <=> dTMP + Diphosphate (R11323, EC 3.6.1.9, 3.6.1.-). Catalysed by nucleoside triphosphate diphosphatase: EQG53_11645; nucleoside triphosphate pyrophosphatase: maf (EQG53_08920), maf (EQG53_04010).
UTP => UMP. UTP + H2O <=> UMP + Diphosphate (R00662, EC 3.6.1.9, 3.6.1.-). Catalysed by nucleoside triphosphate diphosphatase: EQG53_11645; nucleoside triphosphate pyrophosphatase: maf.
CTP => CMP. CTP + H2O <=> CMP + Diphosphate (R00515, EC 3.6.1.9, 3.6.1.-). Catalysed by nucleoside triphosphate diphosphatase: EQG53_11645; nucleoside triphosphate pyrophosphatase: maf.
Cytidine => CMP. ATP + Cytidine <=> ADP + CMP (R00513, EC 2.7.1.48). Catalysed by uridine kinase: EQG53_11235.
CMP => Cytidine. CMP + H2O <=> Cytidine + Orthophosphate (R00511, EC 3.1.3.5). Catalysed by 5'/3'-nucleotidase: surE.
Cytidine => CMP. UTP + Cytidine <=> UDP + CMP (R00516). Catalysed by uridine kinase: EQG53_11235.
CMP <=> CDP. ATP + CMP <=> ADP + CDP (R00512, EC 2.7.4.25). Catalysed by CMP/dCMP kinase: EQG53_17450.
dCMP => Deoxycytidine. dCMP + H2O <=> Deoxycytidine + Orthophosphate (R01664, EC 3.1.3.5, 3.1.3.89). Catalysed by 5'/3'-nucleotidase: surE; 5'-nucleotidase: EQG53_08745.
dCMP <=> dCDP. ATP + dCMP <=> ADP + dCDP (R01665, EC 2.7.4.25). Catalysed by CMP/dCMP kinase: EQG53_17450.
2'-Deoxy-5-hydroxymethylcytidine-5'-diphosphate => 2'-Deoxy-5-hydroxymethylcytidine-5'-triphosphate. 2'-Deoxy-5-hydroxymethylcytidine-5'-diphosphate + ATP <=> 2'-Deoxy-5-hydroxymethylcytidine-5'-triphosphate + ADP (R00139, EC 2.7.4.6). Catalysed by nucleoside-diphosphate kinase: EQG53_14485.
dCTP => dUTP. dCTP + H2O <=> dUTP + Ammonia (R02325, EC 3.5.4.13). Catalysed by dCTP deaminase: EQG53_02855.
Cytidine => CMP. GTP + Cytidine <=> GDP + CMP (R00517, EC 2.7.1.48). Catalysed by uridine kinase: EQG53_11235.
Cytidine => CMP. dATP + Cytidine <=> dADP + CMP (R01548). Catalysed by uridine kinase: EQG53_11235.
Cytidine => CMP. dGTP + Cytidine <=> dGDP + CMP (R02091). Catalysed by uridine kinase: EQG53_11235.
Cytidine => CMP. dCTP + Cytidine <=> dCDP + CMP (R02371). Catalysed by uridine kinase: EQG53_11235.
Cytidine => CMP. dUTP + Cytidine <=> dUDP + CMP (R02372). Catalysed by uridine kinase: EQG53_11235.
2',3'-Cyclic UMP => 3'-UMP. 2',3'-Cyclic UMP + H2O <=> 3'-UMP (R03538, EC 3.1.4.16). Catalysed by 2',3'-cyclic-nucleotide 2'-phosphodiesterase: EQG53_16390.
3'-UMP => Uridine. 3'-UMP + H2O <=> Uridine + Orthophosphate (R01877, EC 3.1.3.6). Catalysed by 5'/3'-nucleotidase: surE.
2',3'-Cyclic CMP => 3'-CMP. 2',3'-Cyclic CMP + H2O <=> 3'-CMP (R03929, EC 3.1.4.16). Catalysed by 2',3'-cyclic-nucleotide 2'-phosphodiesterase: EQG53_16390.
3'-CMP => Cytidine. 3'-CMP + H2O <=> Cytidine + Orthophosphate (R02370, EC 3.1.3.6). Catalysed by 5'/3'-nucleotidase: surE.

This pathway is Pyrimidine metabolism - Brevundimonas diminuta.
KEGG pathway bdm00240
Class: Metabolism > Nucleotide metabolism

[Modules complete in this genome]
Pyrimidine ribonucleotide biosynthesis, UMP => UDP/UTP,CDP/CTP (M00052)
Deoxyribonucleotide biosynthesis, ADP/GDP/CDP/UDP => dATP/dGTP/dCTP/dUTP (M00053)
Pyrimidine deoxyribonucleotide biosynthesis, UDP => dTTP (M00938)
